A KEGG organism pathway
Organism: Linepithema humile (Argentine ant) (Eukaryotes > Animals > Insects > Hymenoptera)
Derived from the reference map by orthology, which does not show that the pathway is active here.

Reaction sequence 1 (genes listed for only part of it)
1) Ammonia => L-Glutamine. ATP + L-Glutamate + Ammonia <=> ADP + Orthophosphate + L-Glutamine (R00253, EC 6.3.1.2). Catalysed by glutamine synthetase: Gs2 (105673706).
2) L-Glutamine => Carbamoyl phosphate. 2 ATP + L-Glutamine + HCO3- + H2O <=> 2 ADP + Orthophosphate + L-Glutamate + Carbamoyl phosphate (R00575, EC 6.3.5.5). Catalysed by carbamoyl-phosphate synthase / aspartate carbamoyltransferase / dihydroorotase: rudimentary (105675396).
3) Carbamoyl phosphate => L-Citrulline. Reaction R01398. No gene is listed for this step.
4) L-Citrulline => N-(L-Arginino)succinate. ATP + L-Citrulline + L-Aspartate <=> AMP + Diphosphate + N-(L-Arginino)succinate (R01954, EC 6.3.4.5). Catalysed by argininosuccinate synthase: Ass (105668133).
5) N-(L-Arginino)succinate => L-Arginine. N-(L-Arginino)succinate <=> Fumarate + L-Arginine (R01086, EC 4.3.2.1). Catalysed by argininosuccinate lyase: Argl (105667953).
6) L-Arginine => CO2 + Ammonia. Reaction R13308. No gene is listed for this step.

Further reactions
N-Acetylornithine => L-Ornithine. N-Acetylornithine + H2O <=> Acetate + L-Ornithine (R00669, EC 3.5.1.14). Catalysed by aminoacylase: 105669821.
L-Arginine => L-Ornithine + Urea. L-Arginine + H2O <=> L-Ornithine + Urea (R00551, EC 3.5.3.1). Catalysed by arginase: arg (105671201).
L-Glutamate <=> Ammonia. L-Glutamate + NAD+ + H2O <=> 2-Oxoglutarate + Ammonia + NADH + H+ (R00243, EC 1.4.1.3). Catalysed by glutamate dehydrogenase (NAD(P)+): Gdh (105671490).
L-Glutamate <=> Ammonia. L-Glutamate + NADP+ + H2O <=> 2-Oxoglutarate + Ammonia + NADPH + H+ (R00248, EC 1.4.1.3). Catalysed by glutamate dehydrogenase (NAD(P)+): Gdh.
L-Arginine <=> L-Citrulline. 2 L-Arginine + 4 Oxygen + 3 NADPH + 3 H+ <=> 2 Nitric oxide + 2 L-Citrulline + 3 NADP+ + 4 H2O (R00557, EC 1.14.13.39). Catalysed by nitric-oxide synthase, brain: Nos (105675559).
L-Glutamine => Ammonia. L-Glutamine + H2O <=> L-Glutamate + Ammonia (R00256, EC 3.5.1.2, 6.3.5.5). Catalysed by glutaminase: GLS (105670710); carbamoyl-phosphate synthase / aspartate carbamoyltransferase / dihydroorotase: rudimentary.
2-Oxoglutarate => L-Glutamate. L-Alanine + 2-Oxoglutarate <=> Pyruvate + L-Glutamate (R00258, EC 2.6.1.2). Catalysed by alanine transaminase: 105676745.
2-Oxoglutarate => L-Glutamate. L-Aspartate + 2-Oxoglutarate <=> Oxaloacetate + L-Glutamate (R00355, EC 2.6.1.1). Catalysed by aspartate aminotransferase, cytoplasmic: Got1 (105677263); aspartate aminotransferase, mitochondrial: Got2 (105667557).

Name of this pathway: Arginine biosynthesis - Linepithema humile (Argentine ant)
KEGG pathway lhu00220
Class: Metabolism > Amino acid metabolism
